Organism: Tichowtungia aerotolerans S-5007, genome GCF_009905215.1 (Other_Bacteria); 1 of 2 orthologous groups of one pathway present.

- AdhE, Succinate-semialdehyde dehydrogenase (COG1012; EC 1.2.1.16): GT409_RS02575 (WP_160626658.1, 882 aa)
  (1) succinate semialdehyde + NADP(+) + H2O = succinate + NADPH + 2 H(+). (2) succinate semialdehyde + NAD(+) + H2O = succinate + NADH + 2 H(+)
Not found in this genome: PutA (COG0506)

Pathway or system: Proline degradation.
